EMBL GEMs Sinosporangium album CPCC 201354: Aromatic Compounds Degradation, B Ketoadipate pathway
Organism: Sinosporangium album CPCC 201354
5 reactions and 5 genes.
The model file names no subsystems; reactions are grouped by the subsystem or pathway that their identifiers have in BiGG, VMH, KEGG or MetaCyc, so a group may be only a fragment of its pathway.

1. Protocatechuate 3 4 dioxygenase (PCADYOX), EC 1.13.11.3
   O2 + 3,4-Dihydroxybenzoate → 2 H+ + Cis,cis-Butadiene-1,2,4-tricarboxylate  (cytosol)
   Genes: WP_093174122.1 and WP_093174124.1

2. MUCCY kt (MUCCY_kt), EC 5.5.1.2
   H+ + Cis,cis-Butadiene-1,2,4-tricarboxylate → 4-Carboxymuconolactone  (cytosol)
   Genes: WP_093174200.1

3. 4CMLCL kt (4CMLCL_kt), EC 4.1.1.44
   H+ + 4-Carboxymuconolactone → CO2 + 5-Oxo-4,5-dihydrofuran-2-acetate  (cytosol)

4. 3-oxoadipate enol-lactone hydrolase (OXOAEL), EC 3.1.1.24
   H2O + 5-Oxo-4,5-dihydrofuran-2-acetate → H+ + 3-Oxoadipate  (cytosol)
   Genes: WP_093174120.1 or WP_093176298.1

5. 3-oxoadipate CoA-transferase (3OADPCOAT), EC 2.8.3.6
   Succinyl-CoA + 3-Oxoadipate → 3-Oxoadipyl-CoA + Succinate  (cytosol)